EMBL GEMs Moraxella nonliquefaciens CCUG 348, a genome-scale metabolic model of Moraxella nonliquefaciens CCUG 348: subsystems with one or two reactions
The model file names no subsystems; reactions are grouped by the subsystem or pathway that their identifiers have in BiGG, VMH, KEGG or MetaCyc, so a group may be only a fragment of its pathway.

Urea cycle and metabolism of amino groups
- 4-Aminobutanal + H2O + NADP+ -> 4-Aminobutanoate + 2 H+ + NADPH in the cytosol. 4-Aminobutyraldehyde:NAD+ oxidoreductase (EC 1.2.1.3), encoded by exaC.

Tyrosine metabolism
- H2O + NAD+ + 2-Hydroxy-5-carboxymethylmuconate-Semialdehyde -> 2 H+ + NADH + 5-Carboxymethyl-2-hydroxymuconate in the cytosol. 4 carboxy 2 hydroxymuconate 6 semialdehyde dehydrogenase (EC 1.2.1.60), no gene assigned.
- 2-Hydroxyhepta-2-4-dienedioate <-> 2-Oxohept-3-ene-1,7-dioate in the cytosol. 2-hydroxyhepta-2,4-diene-1,7-dioate isomerase, encoded by I6G26_RS06465.

Aminosugars metabolism
- N-Acetyl-D-glucosamine 6-phosphate <-> N-Acetyl-D-glucosamine 1-phosphate in the cytosol. Phosphoacetylglucosamine mutase (EC 5.4.2.3), no gene assigned.

Vitamins and Cofactor Biosynthesis
- CoA + H2O -> 2 H+ + Pantetheine 4'-phosphate + Adenosine 3',5'-bisphosphate in the cytosol. Acyl Carrier Protein Synthase (EC 3.6.1.-), encoded by WP_067010558.1.
- D-4'-Phosphopantothenate + CTP + L-Cysteine -> N-((R)-4-Phosphopantothenoyl)-L-cysteine + CDP + H+ + Phosphate in the cytosol. Phosphopantothenate-cysteine ligase (EC 6.3.2.5), encoded by coaBC.

Nucleotide Metabolism
- AMP + Inorganic triphosphate <-> ADP + Diphosphate in the cytosol. Adenylate kinase (Inorganic triphosphate) (EC 2.7.4.3), no gene assigned.
- H+ + H2O + 5-Methylcytosine <-> Ammonium + Thymine in the cytosol. 5-Methylcytosine aminohydrolase (EC 3.5.4.1), encoded by WP_082995542.1.

Thiamine metabolism
- 5-amino-1-(5-phospho-D-ribosyl)imidazole + 2 H+ -> 4-Amino-5-hydroxymethyl-2-methylpyrimidine + Glycolaldehyde + Phosphate in the cytosol. 4 amino 5 hydroxymethyl 2 methylpyrimidine synthetase, no gene assigned.

IMP Biosynthesis
- 5-amino-1-(5-phospho-D-ribosyl)imidazole + CO2 <-> 5-amino-1-(5-phospho-D-ribosyl)imidazole-4-carboxylate + H+ in the cytosol. Phosphoribosylaminoimidazole carboxylase (EC 4.1.1.21), encoded by purE and I6G26_RS10225.

TCA cycle
- NAD+ + Dihydrolipoamide -> H+ + NADH + Lipoamide in the cytosol. Pyruvate dehydrogenase (dihydrolipoamide dehydrogenase) reversible (EC 1.8.1.4), encoded by lpdA or WP_067008646.1.
- 2-Oxoglutarate + H+ + Lipoamide <-> CO2 + S Succinyldihydrolipoamide in the cytosol. Oxoglutarate dehydrogenase (lipoamide) (EC 1.2.4.2), encoded by I6G26_RS00915.

Sulfur metabolism
- Reduced FMN + O2 + Taurine -> Aminoacetaldehyde + FMN + H+ + H2O + Sulfite in the cytosol. FMNH2 dependent monooxygenase, no gene assigned.
- Aminoacetaldehyde + H2O + NAD+ -> Glycine + 2 H+ + NADH in the cytosol. Aminoacetaldehyde oxidation, encoded by exaC.

Purine metabolism
- Allantoin [extracellular space] + H+ [extracellular space] <-> Allantoin [cytosol] + H+ [cytosol]. Allantoin transport in via proton symport, no gene assigned.

Aromatic Compound degradation
- CoA + 4 H+ + O-Succinylbenzoyl-CoA <-> Succinyl-CoA + Benzoyl-CoA in the cytosol. Benzoylsuccinyl-CoA thiolase, no gene assigned.
- 4 H+ + Succinyl-CoA + Benzoate <-> Succinate + Benzoyl-CoA in the cytosol. Succinyl:benzoate CoA transferase, no gene assigned.

Pyrimidine metabolism
- CTP + H+ + H2O -> Ammonium + UTP in the cytosol. DCTP deaminase (EC 3.5.4.13), encoded by dcd.
- H2O + UTP -> H+ + Phosphate + UDP in the cytosol. Nucleoside-triphosphatase (UTP) (EC 3.6.1.5), encoded by I6G26_RS00160.

Fatty Acid Metabolism
- H+ + NADPH + O2 + Palmitoyl-CoA (n-C16:0CoA) -> 2 H2O + Hexadecenoyl-CoA (n-C16:1CoA) + NADP+ in the cytosol. Palmitoyl CoA desaturase  n C160CoA   n C161CoA (EC 1.14.19.1), encoded by I6G26_RS03765.
- H+ + NADPH + O2 + Stearoyl-CoA (n-C18:0CoA) -> 2 H2O + NADP+ + Octadecenoyl-CoA (n-C18:1CoA) in the cytosol. Stearoyl CoA desaturase  n C180CoA   n C181CoA (EC 1.14.19.1), encoded by I6G26_RS03765.

Riboflavin metabolism
- GTP + 3 H2O -> Formate + 2 H+ + Diphosphate + 2 5 Diamino 6 hydroxy 4 5 phosphoribosylamino pyrimidine in the cytosol. GTP cyclohydrolase II, encoded by ribB or ribA.
- H+ + H2O + 2 5 Diamino 6 hydroxy 4 5 phosphoribosylamino pyrimidine -> 5-Amino-6-(5'-phosphoribosylamino)uracil + Ammonium in the cytosol. Diaminohydroxyphosphoribosylaminopyrimidine deaminase, no gene assigned.

Carbohydrates and related molecules
- H2O + Formamide -> Formate + Ammonium in the cytosol. FORAMD (EC 3.5.1.49), no gene assigned.

Galactose metabolism
- H2O + Tryptophanyl-beta-D-glucuronide -> D-Glucuronate + H+ + L-Tryptophan in the cytosol. Beta-glucuronidase (tryptophanyl), no gene assigned.
- L-Tryptophan + UDP-D-glucuronate <-> UDP + Tryptophanyl-beta-D-glucuronide in the cytosol. Glucuronosyltransferase (tryptophanyl), no gene assigned.

Glyoxylate and dicarboxylate metabolism
- Glyoxylate + H2O + NAD+ -> 2 H+ + NADH + Oxalate in the cytosol. Glyoxylate oxidase, encoded by exaC.

Glycerolipid metabolism
- D-Glyceraldehyde + H2O + NAD+ -> (R)-Glycerate + 2 H+ + NADH in the cytosol. D-Glyceraldehyde dehydrogenase (EC 1.2.1.3), encoded by exaC.

Glyoxylate Metabolism
- ATP + (R)-Glycerate -> 3-Phospho-D-glycerate + ADP + H+ in the cytosol. Glycerate kinase (EC 2.7.1.31), no gene assigned.

Putative Transporters
- 3-hydroxycinnamic acid [extracellular space] + H+ [extracellular space] <-> 3-hydroxycinnamic acid [cytosol] + H+ [cytosol]. 3-hydroxycinnamic acid transport via proton symport, reversible, encoded by I6G26_RS05325.
- 3-(3-hydroxy-phenyl)propionate [extracellular space] + H+ [extracellular space] <-> 3-(3-hydroxy-phenyl)propionate [cytosol] + H+ [cytosol]. 3-(3-hydroxyphenyl)propionate transport via proton symport, reversible, encoded by I6G26_RS05325.

Butanoate metabolism
- CO2 + H2O <-> H+ + Bicarbonate in the cytosol. HCO3 equilibration reaction (EC 4.2.1.1), encoded by I6G26_RS04205 or WP_066891484.1 (can also be spontaneous).

Fructose and mannose metabolism
- GTP + H+ + D-Mannose 1-phosphate -> GDP-D-mannose + Diphosphate in the cytosol. Mannose 1 phosphate guanylyltransferase (EC 2.7.7.13), encoded by I6G26_RS04915.

Inositol phosphate metabolism
- D-Glucose 6-phosphate -> 1D-myo-Inositol 1-phosphate in the cytosol. Myo Inositol 1 phosphate synthase (EC 5.5.1.4), no gene assigned.

1 2 Propanediol Catabolism
- CoA + NAD+ + Propanal <-> H+ + NADH + Propanoyl-CoA in the cytosol. Methylmalonate-semialdehyde dehydrogenase (propanol) (EC 1.2.1.87), no gene assigned.

Oxidoreduction of electron transfer metabolites
- 4.5 H+ [cytosol] + NADH [cytosol] + Ubiquinone-8 [cytosol] -> NAD+ [cytosol] + Ubiquinol-8 [cytosol] + 3.5 H+ [extracellular space]. NADH dehydrogenase (ubiquinone-8 & 3.5 protons) (EC 1.6.5.3), encoded by nuoI and nuoK and nuoJ and nuoF and ndhC and I6G26_RS05080 and nuoC and nuoE and nuoG and nuoL and I6G26_RS05165 and nuoH and nuoM.
- H+ + NADPH + Succinyl-CoA <-> CoA + NADP+ + Succinic semialdehyde in the cytosol. Succinyl-coA reductase (NADPH) (EC 1.2.1.76), encoded by I6G26_RS07930.

Other
- H+ + Ammonia <-> Ammonium in the cytosol. Ammomnium proton dissociation, spontaneous (no gene).

Biomass and maintenance functions
- ATP + H2O -> ADP + H+ + Phosphate in the cytosol. Nucleoside-triphosphatase (ATP) (EC 3.6.4.9), encoded by dnaK or ftsH or rsgA.
- ATP + H2O -> ADP + H+ + Phosphate in the cytosol. ATP maintenance requirement (EC 3.6.1.15, 3.6.1.3, 3.6.1.5), spontaneous (no gene).

Amino Acid Metabolism
- N2-Acetyl-L-ornithine + L-Glutamate <-> N-Acetyl-L-glutamate + Ornithine in the cytosol. Ornithine transacetylase (EC 2.3.1.35), encoded by argJ.

Folate biosynthesis
- Chorismate + Ammonium -> 4-amino-4-deoxychorismate + H2O in the cytosol. PABB (EC 2.6.1.85), encoded by I6G26_RS02575.

Gluconeogenesis
- H+ + Pyruvate + Lipoamide -> CO2 + S-Acetyldihydrolipoamide in the cytosol. Pyruvate dehydrogenase (lipoamide) (EC 1.2.4.1), encoded by aceE.
- CoA + S-Acetyldihydrolipoamide <-> Acetyl-CoA + Dihydrolipoamide in the cytosol. Pyruvate dehydrogenase (dihydrolipoamide) reversible (EC 2.3.1.12), encoded by I6G26_RS07360.

Respiration
- ATP + Diphosphate -> ADP + Inorganic triphosphate in the cytosol. Polyphosphate kinase, encoded by ppk1 or ppk2.
- ATP + Phosphate -> ADP + Diphosphate in the cytosol. Polyphosphate kinase, encoded by ppk2.

Amino acids and related molecules
- H+ + H2O + 1-(5-Phosphoribosyl)-AMP -> 1-(5-Phosphoribosyl)-5-[(5-phosphoribosylamino)methylideneamino]imidazole-4-carboxamide in the cytosol. Phosphoribosyl AMP cyclohydrolase (EC 3.5.4.19), encoded by hisIE.

Vitamin B6 metabolism
- O2 + Pyridoxine -> Hydrogen peroxide + Pyridoxal in the cytosol. Pyridoxine oxidase (EC 1.4.3.5), encoded by pdxH.

Pyridoxine Metabolism
- 2 Hydrogen peroxide + Pyridoxamine -> 2 H2O + Ammonium + 0.5 O2 + Pyridoxal in the cytosol. Pyridoxal oxidase (EC 1.4.3.5), encoded by pdxH.

Glycine, serine and threonine metabolism
- L-Serine -> H+ + Pyruvate + Ammonia in the cytosol. SER AL (EC 4.3.1.19), encoded by ilvA.

Cofactor and Prosthetic Group Metabolism
- Hydrogen peroxide + Reduced thioredoxin -> 2 H2O + Oxidized thioredoxin in the cytosol. Hydrogen peroxide reductase (thioredoxin) (EC 1.11.1.16), encoded by WP_066892946.1 and WP_067009990.1.

Tryptophan metabolism
- 2-Oxoglutarate + L-Tryptophan <-> L-Glutamate + Indolepyruvate in the cytosol. Tryptophan transaminase (EC 2.6.1.27), encoded by I6G26_RS01875.